A KEGG organism pathway
Organism: Shewanella sediminis (Prokaryotes > Bacteria > other Gammaproteobacteria > Shewanella)
Projected from a reference pathway through KEGG orthologs, so not all of it need apply to this organism.

## Reactions
- alpha-Aminopropiononitrile => Alanine. alpha-Aminopropiononitrile + 2 H2O <=> Alanine + Ammonia (R03542, EC 3.5.5.1). Catalysed by nitrilase: Ssed_0525.
- gamma-Amino-gamma-cyanobutanoate => Glutamate. gamma-Amino-gamma-cyanobutanoate + 2 H2O <=> Glutamate + Ammonia (R01887, EC 3.5.5.1). Catalysed by nitrilase: Ssed_0525.
- L-Asparagine => L-Aspartate. L-Asparagine + H2O <=> L-Aspartate + Ammonia (R00485, EC 3.5.1.1). Catalysed by L-asparaginase: Ssed_2312; L-asparaginase / beta-aspartyl-peptidase: Ssed_2508.
- 3-Cyano-L-alanine => gamma-Glutamyl-beta-cyanoalanine. 3-Cyano-L-alanine + L-Glutamate <=> gamma-Glutamyl-beta-cyanoalanine + H2O (R03970, EC 2.3.2.2). Catalysed by gamma-glutamyltranspeptidase / glutathione hydrolase: Ssed_0948, Ssed_2689.
- 3-Aminopropiononitrile => gamma-Glutamyl-beta-aminopropiononitrile. 3-Aminopropiononitrile + L-Glutamate <=> gamma-Glutamyl-beta-aminopropiononitrile + H2O (R03971, EC 2.3.2.2). Catalysed by gamma-glutamyltranspeptidase / glutathione hydrolase: Ssed_0948, Ssed_2689.
- Glycine <=> L-Serine. 5,10-Methylenetetrahydrofolate + Glycine + H2O <=> Tetrahydrofolate + L-Serine (R00945, EC 2.1.2.1). Catalysed by glycine hydroxymethyltransferase: Ssed_1271.

## Compounds on the reference map, across all species
Ammonia; Glycine; L-Aspartate; L-Serine; L-Phenylalanine; L-Tyrosine; L-Cysteine; L-Asparagine; L-Valine; Glutamate; L-Isoleucine; Formamide; Mandelonitrile; Prunasin; Hydrogen cyanide; Alanine; Linamarin; 3-Cyano-L-alanine; Acetone cyanohydrin; N-Hydroxy-L-tyrosine; (E)-2-Methylpropanal oxime; (S)-4-Hydroxymandelonitrile; (E)-4-Hydroxyphenylacetaldoxime; Dhurrin; 3-Aminopropiononitrile; gamma-Glutamyl-beta-cyanoalanine; alpha-Aminopropiononitrile; gamma-Amino-gamma-cyanobutanoate; gamma-Glutamyl-beta-aminopropiononitrile; Amygdalin; Lotaustralin; N,N-Dihydroxy-L-tyrosine; Phenylacetonitrile; (Z)-Phenylacetaldehyde oxime; (2R)-2-Hydroxy-2-methylbutanenitrile; (E)-2-Methylbutanal oxime; N-Hydroxy-L-phenylalanine; (E)-Phenylacetaldoxime; N,N-Dihydroxy-L-phenylalanine; N-Hydroxy-L-isoleucine; N,N-Dihydroxy-L-isoleucine; (Z)-2-Methylbutanal oxime; N-Hydroxy-L-valine; N,N-Dihydroxy-L-valine; (Z)-2-Methylpropanal oxime

This pathway is Cyanoamino acid metabolism - Shewanella sediminis.
KEGG pathway sse00460
Class: Metabolism > Metabolism of other amino acids

## Related pathways
- Alanine, aspartate and glutamate metabolism; Glycine, serine and threonine metabolism; Cysteine and methionine metabolism; Valine, leucine and isoleucine biosynthesis; Tyrosine metabolism; Phenylalanine metabolism; beta-Alanine metabolism; Selenocompound metabolism; D-Amino acid metabolism; Glutathione metabolism; Nitrogen metabolism
